Reactions with no subsystem in Lysinibacillus manganicus DSM 26584
Subsystem of EMBL GEMs Lysinibacillus manganicus DSM 26584, a genome-scale metabolic model of Lysinibacillus manganicus DSM 26584. It holds 18 reactions and 16 genes.

reaction | equation | compartment | EC | gene rule | PMID
Cysteine transaminase irreversible | L-Glutamate + Mercaptopyruvate -> 2-Oxoglutarate + L-Cysteine | cytosol | 2.6.1.3 | - | -
SCYSSL | 2 Reduced glutathione + S-Sulfo-L-cysteine <-> L-Cysteine + Oxidized glutathione + H+ + Sulfite | cytosol | - | - | -
O succinylhomoserine lyase  L cysteine | L-Cysteine + O-Succinyl-L-homoserine -> H+ + Succinate + L Cystathionine | cytosol | - | WP_036187872.1 | -
Cystathionine g lyase | H2O + L Cystathionine -> 2-Oxobutanoate + L-Cysteine + Ammonium | cytosol | - | WP_036184693.1 | -
Biomass reaction | 0.000215957 10-Formyltetrahydrofolate + 0.497466 L-Alanine + 0.000215957 S-Adenosyl-L-methionine + 0.286451 L-Arginine + 0.233442 L-Asparagine + 0.233442 L-Aspartate + 52.4155 ATP + 0.00504062 Calcium + 0.00504062 Chloride + 0.000557809 CoA + 9.68419e-05 Co2+ + 0.129292 CTP + 0.000686609 Cu2+ + 0.0886878 L-Cysteine + 0.0253397 DATP + 0.0261638 DCTP + 0.0261638 DGTP + 0.0253397 DTTP + 0.000215957 FAD + 0.00650293 Fe2+ + 0.00756142 Fe3+ + 0.254849 L-Glutamine + 0.254849 L-Glutamate + 0.59329 Glycine + 0.208303 GTP + 47.0666 H2O + 0.0917461 L-Histidine + 0.281354 L-Isoleucine + 0.189029 Potassium + 0.436303 L-Leucine + 0.332324 L-Lysine + 0.148832 L-Methionine + 0.00840103 Magnesium + 0.000215957 5,10-Methylenetetrahydrofolate + 0.000669178 Mn2+ + 9.68419e-05 Menaquinol 8 + 0.00177318 NAD+ + 0.000432883 NADP+ + 0.179414 L-Phenylalanine + 0.214074 L-Proline + 0.000215957 Pyridoxal 5'-phosphate + 0.000215957 Riboflavin + 0.208977 L-Serine + 0.004201 Sulfate + 0.000215957 5,6,7,8-Tetrahydrofolate + 0.000215957 Thiamine diphosphate + 0.245675 L-Threonine + 0.0550478 L-Tryptophan + 0.133541 L-Tyrosine + 0.0968419 Undecaprenyl-diphospho-N-acetylmuramoyl-(N-acetylglucosamine)-L-ala-D-glu-meso-2,6-diaminopimeloyl-D-ala-D-ala + 0.139553 UTP + 0.409798 L-Valine + 0.000330231 Zinc -> 52.2462 ADP + 52.2462 H+ + 52.242 Phosphate + 0.749462 Diphosphate | cytosol | - | - | -
Cystathionine b lyase | H2O + L Cystathionine -> L-Homocysteine + Ammonium + Pyruvate | cytosol | - | WP_036184693.1 | -
3 hydroxyacyl CoA dehydratase  3 hydroxydodecanoyl CoA | (S)-3-Hydroxydodecanoyl-CoA <-> H2O + Trans Dodec 2 enoyl CoA | cytosol | - | WP_036186023.1 or WP_036188943.1 | -
NAD(P)H-flavin oxidoreductase | Reduced FMN + NADP+ -> FMN + H+ + NADPH | cytosol | 1.5.1.39 | WP_036184450.1 or WP_036187165.1 | -
3 hydroxyacyl CoA dehydrogenase  acetoacetyl CoA | Acetoacetyl-CoA + H+ + NADH <-> NAD+ + S 3 Hydroxybutyryl CoA | cytosol | - | WP_036182359.1 or WP_036186992.1 | -
3 hydroxyacyl CoA dehydratase  3 hydroxybutanoyl CoA | S 3 Hydroxybutyryl CoA <-> Crotonoyl-CoA + H2O | cytosol | - | WP_036186023.1 or WP_036188943.1 | -
Hydroxymethylglutaryl CoA synthase (ir) | Acetoacetyl-CoA + Acetyl-CoA + H2O -> CoA + H+ + Hydroxymethylglutaryl CoA | cytosol | 2.3.3.10 | - | -
IMP cyclohydrolase | 5-Formamido-1-(5-phospho-D-ribosyl)imidazole-4-carboxamide -> H2O + IMP | cytosol | 3.5.4.10 | WP_036184622.1 | -
Acetohydroxy acid isomeroreductase | (S)-2-Acetolactate + H+ + NADPH -> (R)-2,3-Dihydroxy-3-methylbutanoate + NADP+ | cytosol | 1.1.1.86 | WP_036185411.1 | -
Nicotinate phosphoribosyltransferase | Nicotinate D-ribonucleotide + Diphosphate <-> H+ + Nicotinate + 5-Phospho-alpha-D-ribose 1-diphosphate | cytosol | - | WP_036189437.1 | -
OP4ENH3 | H2O + 2-Oxopent-4-enoate -> 4-Hydroxy-2-oxopentanoate | cytosol | 4.2.1.80 | WP_036182743.1 | -
HOPNTAL3 | 4-Hydroxy-2-oxopentanoate -> Acetaldehyde + Pyruvate | cytosol | 4.1.3.39 | WP_036182747.1 | -
Phosphoglycerate kinase | 3-Phospho-D-glyceroyl phosphate + ADP <-> 3-Phospho-D-glycerate + ATP | cytosol | - | WP_036182856.1 | -
Phosphoglycerate mutase | 3-Phospho-D-glycerate <-> D-Glycerate 2-phosphate | cytosol | 5.4.2.12 | WP_036182860.1 or WP_036188671.1 | -

Genes: WP_036184693.1, WP_036186023.1, WP_036188943.1, WP_036184450.1, WP_036187165.1, WP_036182359.1, WP_036186992.1, WP_036182747.1, WP_036184622.1, WP_036185411.1, WP_036189437.1, WP_036182743.1, WP_036182856.1, WP_036182860.1, WP_036188671.1, WP_036187872.1